A KEGG organism pathway
Organism: Rothia aeria (Prokaryotes > Bacteria > Actinomycetota > Rothia)
Derived from the reference map by orthology, which does not show that the pathway is active here.

Reactions
* D-Ribose 5-phosphate + D-Glyceraldehyde 3-phosphate + L-Glutamine => Pyridoxal phosphate. D-Ribose 5-phosphate + D-Glyceraldehyde 3-phosphate + L-Glutamine <=> Pyridoxal phosphate + L-Glutamate + 3 H2O + Orthophosphate (R10089, EC 4.3.3.6). Catalysed by pyridoxal 5'-phosphate synthase pdxS subunit: RA11412_0286; pyridoxal 5'-phosphate synthase pdxT subunit: RA11412_0287, RA11412_0288.
* O-Phospho-4-hydroxy-L-threonine => 4-Hydroxy-L-threonine. O-Phospho-4-hydroxy-L-threonine + H2O <=> 4-Hydroxy-L-threonine + Orthophosphate (R05086, EC 4.2.3.1). Catalysed by threonine synthase: RA11412_1454.

The pathway described above: Vitamin B6 metabolism - Rothia aeria
KEGG pathway raj00750
Class: Metabolism > Metabolism of cofactors and vitamins

Modules complete in this genome
* Pyridoxal phosphate biosynthesis, R5P + glyceraldehyde-3P + glutamine => pyridoxal-P (M00916)
